MapMan bin: Protein biosynthesis > ribosome biogenesis > large ribosomal subunit (LSU) > LSU proteome > component RPL12
Species: Asparagus officinalis
Database: MapMan bin assignment (PLAZA 5.0)
Identifier: 17.1.2.1.12
Parent bin: Protein biosynthesis > ribosome biogenesis > large ribosomal subunit (LSU) > LSU proteome

Genes assigned to this bin (1):
- evm.TU.AsparagusV1_01.831.V1.1
